A KEGG organism pathway
Organism: Dehalobacter sp. CF (Prokaryotes > Bacteria > Clostridia > Dehalobacter)
Genes are placed on KEGG's reference pathway by orthology. The organism may not use every step.

[Reaction sequence 1]
(1) Acetyl-[acyl-carrier protein] + Malonyl-[acyl-carrier protein] => Acetoacetyl-[acp]. Acetyl-[acyl-carrier protein] + Malonyl-[acyl-carrier protein] <=> Acetoacetyl-[acp] + CO2 + Acyl-carrier protein (R04355, EC 2.3.1.179). Catalysed by 3-oxoacyl-[acyl-carrier-protein] synthase II: DCF50_p1292, DCF50_p2720.
(2) Acetoacetyl-[acp] <=> (3R)-3-Hydroxybutanoyl-[acyl-carrier protein]. (3R)-3-Hydroxybutanoyl-[acyl-carrier protein] + NADP+ <=> Acetoacetyl-[acp] + NADPH + H+ (R04533, EC 1.1.1.100). Catalysed by 3-oxoacyl-[acyl-carrier protein] reductase: DCF50_p2240, DCF50_p2721.
(3) (3R)-3-Hydroxybutanoyl-[acyl-carrier protein] <=> But-2-enoyl-[acyl-carrier protein]. (3R)-3-Hydroxybutanoyl-[acyl-carrier protein] <=> But-2-enoyl-[acyl-carrier protein] + H2O (R04428, EC 4.2.1.59). Catalysed by 3-hydroxyacyl-[acyl-carrier-protein] dehydratase: DCF50_p2718.
(4) But-2-enoyl-[acyl-carrier protein] <=> Butyryl-[acp]. Butyryl-[acp] + NAD+ <=> But-2-enoyl-[acyl-carrier protein] + NADH + H+ (R04429, EC 1.3.1.9). Catalysed by enoyl-[acyl-carrier protein] reductase II: DCF50_p2723.
(5) Butyryl-[acp] + Malonyl-[acyl-carrier protein] => 3-Oxohexanoyl-[acp]. Butyryl-[acp] + Malonyl-[acyl-carrier protein] <=> 3-Oxohexanoyl-[acp] + CO2 + Acyl-carrier protein (R04952, EC 2.3.1.179). Catalysed by 3-oxoacyl-[acyl-carrier-protein] synthase II: DCF50_p1292, DCF50_p2720.
(6) 3-Oxohexanoyl-[acp] <=> (3R)-3-Hydroxyhexanoyl-[acyl-carrier protein]. (3R)-3-Hydroxyhexanoyl-[acyl-carrier protein] + NADP+ <=> 3-Oxohexanoyl-[acp] + NADPH + H+ (R04953, EC 1.1.1.100). Catalysed by 3-oxoacyl-[acyl-carrier protein] reductase: DCF50_p2240, DCF50_p2721.
(7) (3R)-3-Hydroxyhexanoyl-[acyl-carrier protein] <=> trans-Hex-2-enoyl-[acp]. (3R)-3-Hydroxyhexanoyl-[acyl-carrier protein] <=> trans-Hex-2-enoyl-[acp] + H2O (R04954, EC 4.2.1.59). Catalysed by 3-hydroxyacyl-[acyl-carrier-protein] dehydratase: DCF50_p2718.
(8) trans-Hex-2-enoyl-[acp] <=> Hexanoyl-[acp]. Hexanoyl-[acp] + NAD+ <=> trans-Hex-2-enoyl-[acp] + NADH + H+ (R04955, EC 1.3.1.9). Catalysed by enoyl-[acyl-carrier protein] reductase II: DCF50_p2723.
(9) Hexanoyl-[acp] + Malonyl-[acyl-carrier protein] => 3-Oxooctanoyl-[acp]. Hexanoyl-[acp] + Malonyl-[acyl-carrier protein] <=> 3-Oxooctanoyl-[acp] + CO2 + Acyl-carrier protein (R04957, EC 2.3.1.179). Catalysed by 3-oxoacyl-[acyl-carrier-protein] synthase II: DCF50_p1292, DCF50_p2720.
(10) 3-Oxooctanoyl-[acp] <=> (3R)-3-Hydroxyoctanoyl-[acyl-carrier protein]. (3R)-3-Hydroxyoctanoyl-[acyl-carrier protein] + NADP+ <=> 3-Oxooctanoyl-[acp] + NADPH + H+ (R04536, EC 1.1.1.100). Catalysed by 3-oxoacyl-[acyl-carrier protein] reductase: DCF50_p2240, DCF50_p2721.
(11) (3R)-3-Hydroxyoctanoyl-[acyl-carrier protein] <=> trans-Oct-2-enoyl-[acp]. (3R)-3-Hydroxyoctanoyl-[acyl-carrier protein] <=> trans-Oct-2-enoyl-[acp] + H2O (R04537, EC 4.2.1.59). Catalysed by 3-hydroxyacyl-[acyl-carrier-protein] dehydratase: DCF50_p2718.
(12) trans-Oct-2-enoyl-[acp] <=> Octanoyl-[acp]. Octanoyl-[acp] + NAD+ <=> trans-Oct-2-enoyl-[acp] + NADH + H+ (R04958, EC 1.3.1.9). Catalysed by enoyl-[acyl-carrier protein] reductase II: DCF50_p2723.
(13) Octanoyl-[acp] + Malonyl-[acyl-carrier protein] => 3-Oxodecanoyl-[acp]. Octanoyl-[acp] + Malonyl-[acyl-carrier protein] <=> 3-Oxodecanoyl-[acp] + CO2 + Acyl-carrier protein (R04960, EC 2.3.1.179). Catalysed by 3-oxoacyl-[acyl-carrier-protein] synthase II: DCF50_p1292, DCF50_p2720.
(14) 3-Oxodecanoyl-[acp] <=> (3R)-3-Hydroxydecanoyl-[acyl-carrier protein]. (3R)-3-Hydroxydecanoyl-[acyl-carrier protein] + NADP+ <=> 3-Oxodecanoyl-[acp] + NADPH (R04534, EC 1.1.1.100). Catalysed by 3-oxoacyl-[acyl-carrier protein] reductase: DCF50_p2240, DCF50_p2721.
(15) (3R)-3-Hydroxydecanoyl-[acyl-carrier protein] <=> trans-Dec-2-enoyl-[acp]. (3R)-3-Hydroxydecanoyl-[acyl-carrier protein] <=> trans-Dec-2-enoyl-[acp] + H2O (R04535, EC 4.2.1.59). Catalysed by 3-hydroxyacyl-[acyl-carrier-protein] dehydratase: DCF50_p2718.
(16) trans-Dec-2-enoyl-[acp] <=> Decanoyl-[acp]. Decanoyl-[acp] + NAD+ <=> trans-Dec-2-enoyl-[acp] + NADH + H+ (R04961, EC 1.3.1.9). Catalysed by enoyl-[acyl-carrier protein] reductase II: DCF50_p2723.
(17) Decanoyl-[acp] + Malonyl-[acyl-carrier protein] => 3-Oxododecanoyl-[acp]. Decanoyl-[acp] + Malonyl-[acyl-carrier protein] <=> 3-Oxododecanoyl-[acp] + CO2 + Acyl-carrier protein (R04963, EC 2.3.1.179). Catalysed by 3-oxoacyl-[acyl-carrier-protein] synthase II: DCF50_p1292, DCF50_p2720.
(18) 3-Oxododecanoyl-[acp] <=> (3R)-3-Hydroxydodecanoyl-[acyl-carrier protein]. (3R)-3-Hydroxydodecanoyl-[acyl-carrier protein] + NADP+ <=> 3-Oxododecanoyl-[acp] + NADPH + H+ (R04964, EC 1.1.1.100). Catalysed by 3-oxoacyl-[acyl-carrier protein] reductase: DCF50_p2240, DCF50_p2721.
(19) (3R)-3-Hydroxydodecanoyl-[acyl-carrier protein] <=> trans-Dodec-2-enoyl-[acp]. (3R)-3-Hydroxydodecanoyl-[acyl-carrier protein] <=> trans-Dodec-2-enoyl-[acp] + H2O (R04965, EC 4.2.1.59). Catalysed by 3-hydroxyacyl-[acyl-carrier-protein] dehydratase: DCF50_p2718.
(20) trans-Dodec-2-enoyl-[acp] <=> Dodecanoyl-[acyl-carrier protein]. Dodecanoyl-[acyl-carrier protein] + NAD+ <=> trans-Dodec-2-enoyl-[acp] + NADH + H+ (R04724, EC 1.3.1.9). Catalysed by enoyl-[acyl-carrier protein] reductase II: DCF50_p2723.
(21) Dodecanoyl-[acyl-carrier protein] + Malonyl-[acyl-carrier protein] => 3-Oxotetradecanoyl-[acp]. Dodecanoyl-[acyl-carrier protein] + Malonyl-[acyl-carrier protein] <=> 3-Oxotetradecanoyl-[acp] + CO2 + Acyl-carrier protein (R04726, EC 2.3.1.179). Catalysed by 3-oxoacyl-[acyl-carrier-protein] synthase II: DCF50_p1292, DCF50_p2720.
(22) 3-Oxotetradecanoyl-[acp] <=> (3R)-3-Hydroxytetradecanoyl-[acyl-carrier protein]. (3R)-3-Hydroxytetradecanoyl-[acyl-carrier protein] + NADP+ <=> 3-Oxotetradecanoyl-[acp] + NADPH + H+ (R04566, EC 1.1.1.100). Catalysed by 3-oxoacyl-[acyl-carrier protein] reductase: DCF50_p2240, DCF50_p2721.
(23) (3R)-3-Hydroxytetradecanoyl-[acyl-carrier protein] <=> trans-Tetradec-2-enoyl-[acp]. (3R)-3-Hydroxytetradecanoyl-[acyl-carrier protein] <=> trans-Tetradec-2-enoyl-[acp] + H2O (R04568, EC 4.2.1.59). Catalysed by 3-hydroxyacyl-[acyl-carrier-protein] dehydratase: DCF50_p2718.
(24) trans-Tetradec-2-enoyl-[acp] <=> Tetradecanoyl-[acp]. Tetradecanoyl-[acp] + NAD+ <=> trans-Tetradec-2-enoyl-[acp] + NADH + H+ (R04966, EC 1.3.1.9). Catalysed by enoyl-[acyl-carrier protein] reductase II: DCF50_p2723.
(25) Tetradecanoyl-[acp] + Malonyl-[acyl-carrier protein] => 3-Oxohexadecanoyl-[acp]. Tetradecanoyl-[acp] + Malonyl-[acyl-carrier protein] <=> 3-Oxohexadecanoyl-[acp] + CO2 + Acyl-carrier protein (R04968, EC 2.3.1.179). Catalysed by 3-oxoacyl-[acyl-carrier-protein] synthase II: DCF50_p1292, DCF50_p2720.
(26) 3-Oxohexadecanoyl-[acp] <=> (3R)-3-Hydroxypalmitoyl-[acyl-carrier protein]. (3R)-3-Hydroxypalmitoyl-[acyl-carrier protein] + NADP+ <=> 3-Oxohexadecanoyl-[acp] + NADPH + H+ (R04543, EC 1.1.1.100). Catalysed by 3-oxoacyl-[acyl-carrier protein] reductase: DCF50_p2240, DCF50_p2721.
(27) (3R)-3-Hydroxypalmitoyl-[acyl-carrier protein] <=> trans-Hexadec-2-enoyl-[acp]. (3R)-3-Hydroxypalmitoyl-[acyl-carrier protein] <=> trans-Hexadec-2-enoyl-[acp] + H2O (R04544, EC 4.2.1.59). Catalysed by 3-hydroxyacyl-[acyl-carrier-protein] dehydratase: DCF50_p2718.
(28) trans-Hexadec-2-enoyl-[acp] <=> Hexadecanoyl-[acp]. Hexadecanoyl-[acp] + NAD+ <=> trans-Hexadec-2-enoyl-[acp] + NADH + H+ (R04969, EC 1.3.1.9). Catalysed by enoyl-[acyl-carrier protein] reductase II: DCF50_p2723.

[Reaction sequence 2 (genes listed for only part of it)]
(1) Acetyl-CoA <=> Malonyl-CoA. ATP + Acetyl-CoA + HCO3- <=> ADP + Orthophosphate + Malonyl-CoA (R00742, EC 6.4.1.2). Catalysed by acetyl-CoA carboxylase, biotin carboxylase subunit: accC (DCF50_p2717); acetyl-CoA carboxylase carboxyl transferase subunit alpha: accA (DCF50_p2715); acetyl-CoA carboxylase carboxyl transferase subunit beta: accD (DCF50_p2716); acetyl-CoA carboxylase biotin carboxyl carrier protein: accB (DCF50_p2719).
(2) Malonyl-CoA => Malonyl-[acyl-carrier protein]. Malonyl-CoA + Acyl-carrier protein <=> CoA + Malonyl-[acyl-carrier protein] (R01626, EC 2.3.1.39). Catalysed by [acyl-carrier-protein] S-malonyltransferase: DCF50_p2722.
(3) From the substrate of step 1: Acetyl-CoA => Acetyl-[acyl-carrier protein]. Reaction R01624. No gene is listed for this step.
(4) Acetyl-[acyl-carrier protein] + Malonyl-[acyl-carrier protein] => Acetoacetyl-[acp]. Reaction R04355 (DCF50_p1292, DCF50_p2720), as in step 1 of reaction sequence 1.
  Alternative to steps 3-4: Acetyl-CoA + Malonyl-[acyl-carrier protein] => Acetoacetyl-[acp]. Acetyl-CoA + Malonyl-[acyl-carrier protein] <=> Acetoacetyl-[acp] + CoA + CO2 (R10707, EC 2.3.1.180). Catalysed by 3-oxoacyl-[acyl-carrier-protein] synthase III: DCF50_p2725.

[Further reactions]
  Hexadecanoic acid => Palmitoyl-CoA. ATP + Hexadecanoic acid + CoA <=> AMP + Palmitoyl-CoA + Diphosphate (R01280, EC 6.2.1.3). Catalysed by long-chain-fatty-acid---CoA ligase: DCF50_p710.
  Acyl-[acyl-carrier protein] + Malonyl-[acyl-carrier protein] => 3-Oxoacyl-[acyl-carrier protein]. Acyl-[acyl-carrier protein] + Malonyl-[acyl-carrier protein] <=> 3-Oxoacyl-[acyl-carrier protein] + CO2 + Acyl-carrier protein (R02768, EC 2.3.1.179). Catalysed by 3-oxoacyl-[acyl-carrier-protein] synthase II: DCF50_p1292, DCF50_p2720.
  3-Oxoacyl-[acyl-carrier protein] <=> (3R)-3-Hydroxyacyl-[acyl-carrier protein]. (3R)-3-Hydroxyacyl-[acyl-carrier protein] + NADP+ <=> 3-Oxoacyl-[acyl-carrier protein] + NADPH + H+ (R02767, EC 1.1.1.100). Catalysed by 3-oxoacyl-[acyl-carrier protein] reductase: DCF50_p2240, DCF50_p2721.
  (3R)-3-Hydroxyacyl-[acyl-carrier protein] <=> trans-2,3-Dehydroacyl-[acyl-carrier protein]. (3R)-3-Hydroxyacyl-[acyl-carrier protein] <=> trans-2,3-Dehydroacyl-[acyl-carrier protein] + H2O (R10208, EC 4.2.1.59). Catalysed by 3-hydroxyacyl-[acyl-carrier-protein] dehydratase: DCF50_p2718.
  trans-2,3-Dehydroacyl-[acyl-carrier protein] <=> Acyl-[acyl-carrier protein]. Acyl-[acyl-carrier protein] + NAD+ <=> trans-2,3-Dehydroacyl-[acyl-carrier protein] + NADH + H+ (R01403, EC 1.3.1.9). Catalysed by enoyl-[acyl-carrier protein] reductase II: DCF50_p2723.
  Hexadecanoyl-[acp] + Malonyl-[acyl-carrier protein] => 3-Oxostearoyl-[acp]. Hexadecanoyl-[acp] + Malonyl-[acyl-carrier protein] <=> 3-Oxostearoyl-[acp] + Acyl-carrier protein + CO2 (R07762, EC 2.3.1.179). Catalysed by 3-oxoacyl-[acyl-carrier-protein] synthase II: DCF50_p1292, DCF50_p2720.
  3-Oxostearoyl-[acp] <=> (3R)-3-Hydroxyoctadecanoyl-[acyl-carrier protein]. 3-Oxostearoyl-[acp] + NADPH + H+ <=> (3R)-3-Hydroxyoctadecanoyl-[acyl-carrier protein] + NADP+ (R07763, EC 1.1.1.100). Catalysed by 3-oxoacyl-[acyl-carrier protein] reductase: DCF50_p2240, DCF50_p2721.
  (3R)-3-Hydroxyoctadecanoyl-[acyl-carrier protein] <=> (2E)-Octadecenoyl-[acp]. (3R)-3-Hydroxyoctadecanoyl-[acyl-carrier protein] <=> (2E)-Octadecenoyl-[acp] + H2O (R07764, EC 2.3.1.-, 4.2.1.-). Catalysed by 3-hydroxyacyl-[acyl-carrier-protein] dehydratase: DCF50_p2718.
  (2E)-Octadecenoyl-[acp] <=> Octadecanoyl-[acyl-carrier protein]. (2E)-Octadecenoyl-[acp] + NADH + H+ <=> Octadecanoyl-[acyl-carrier protein] + NAD+ (R07765, EC 1.3.1.9). Catalysed by enoyl-[acyl-carrier protein] reductase II: DCF50_p2723.
  Long-chain fatty acid => Long-chain acyl-CoA. ATP + Long-chain fatty acid + CoA <=> AMP + Diphosphate + Long-chain acyl-CoA (R00390, EC 6.2.1.3). Catalysed by long-chain-fatty-acid---CoA ligase: DCF50_p710.

[Other genes on the map]
  DCF50_p2161: Acyl carrier protein [K02078]
  DCF50_p2724: acyl carrier protein [K02078]

This pathway is Fatty acid biosynthesis - Dehalobacter sp. CF.
KEGG pathway dec00061
Class: Metabolism > Lipid metabolism

[Modules complete in this genome]
  beta-Oxidation, acyl-CoA synthesis (M00086)
  Fatty acid biosynthesis, initiation (M00082)
  Fatty acid biosynthesis, elongation (M00083)
